Organism: Solanum tuberosum
Source: PotatoCyc table of 20230103 (computationally predicted pathway/genome database)

Reactions in order:
1. 2-oxoglutarate + a [2-oxoglutarate dehydrogenase E2 protein] N6-lipoyl-L-lysine + H+ => a [2-oxoglutarate dehydrogenase E2 protein] N6-S-succinyldihydrolipoyl-L-lysine + CO2 (EC 1.2.4.2)
   enzyme: 2-oxoglutarate decarboxylase, encoded by Soltu.DM.04G007330, Soltu.DM.05G025210
   follows step 3
2. coenzyme A + a [2-oxoglutarate dehydrogenase E2 protein] N6-S-succinyldihydrolipoyl-L-lysine => succinyl-CoA + a [2-oxoglutarate dehydrogenase E2 protein] N6-dihydrolipoyl-L-lysine (EC 2.3.1.61)
   enzyme: dihydrolipoyltranssuccinylase, encoded by Soltu.DM.07G026480, Soltu.DM.12G021570
3. a [2-oxoglutarate dehydrogenase E2 protein] N6-dihydrolipoyl-L-lysine + NAD+ => a [2-oxoglutarate dehydrogenase E2 protein] N6-lipoyl-L-lysine + NADH + H+ (EC 1.8.1.4)
   enzyme: dihydrolipoyl dehydrogenase, encoded by Soltu.DM.12G001860, Soltu.DM.05G023470, Soltu.DM.05G023290, Soltu.DM.05G023090, Soltu.DM.01G040120

Genes (9): Soltu.DM.04G007330, Soltu.DM.05G025210, Soltu.DM.07G026480, Soltu.DM.12G021570, Soltu.DM.12G001860, Soltu.DM.05G023470, Soltu.DM.05G023290, Soltu.DM.05G023090, Soltu.DM.01G040120

Pathway name: 2-oxoglutarate decarboxylation to succinyl-CoA

Identifier: PWY-5084
Synonyms: 2-oxoglutarate dehydrogenase complex; 2-ketoglutarate dehydrogenase complex; 2-oxoglutarate dehydrogenase system; 2-ketoglutarate dehydrogenase system; α-ketoglutarate dehydrogenase system
Pathway class: Respiration
Evidence in the reference record: experimental

Summary (from the reference record of this pathway):
General Information: 2-oxo acid dehydrogenase complexes convert 2-oxo acids to the corresponding acyl-CoA derivatives and produce NADH and CO2 in an irreversible reaction. Five members of this family are known at present, including the pyruvate decarboxylase complex (PDHC, see pyruvate decarboxylation to acetyl CoA), the α-ketoglutarate dehydrogenase complex (OGDHC; this pathway) and the glycine decarboxylase complex (GDHC; see photorespiration). They all function at strategic points in (usually aerobic) catabolic pathways and are subject to stringent control [PMID 9655933]. With the exception of GDHC, the 2-oxo acid dehydrogenase complexes share a common structure. They consist of three main components, namely a 2-oxo acid dehydrogenase (E1), a dihydrolipoamide acyltransferase (E2), and dihydrolipoamide dehydrogenase (E3). In mitochondria, the E1 component is a heterodimer composed of two subunits. E1, which contains a thiamin diphosphate cofactor, catalyzes the binding of the 2-oxo acid to the lipoyl group of E2, which then transfers an acyl group (the nature of the acyl group depends on the particular enzyme) to coenzyme A, forming an acyl-CoA, while reducing the lipoyl group to dihydrolipoyl. E3 then transfers the protons to NAD+, forming NADH and restoring the dihydrolipoyllysine group back to lipoyllysine. The pathway illustrated here presents the reactions catalyzed by the α-ketoglutarate dehydrogenase complex, a key enzyme of the TCA cycle II (plants and fungi). These reactions are summarized by the general reaction 2-oxoglutarate + coenzyme A + NAD+ → succinyl-CoA + CO2 + NADH.
